Pyrimidine metabolism in Clostridium pacaense
Subsystem of 1917870.4 (emmamglass/ProbioticsAndWomensHealth), a genome-scale metabolic model of Clostridium pacaense. It holds 42 reactions and 39 genes.
The model file names no subsystems; reactions are grouped by the subsystem or pathway that their identifiers have in BiGG, VMH, KEGG or MetaCyc, so a group may be only a fragment of its pathway.
The model names genes by KEGG entries, such as bpro:PMF13cell1_04066. These are probably homologs, not this organism's own genes.

- H2O + CMP => Phosphate + Cytidine in the cytosol. Cytidine-5'-Monophosphate Phosphohydrolase (EC 3.1.3.5, 3.1.3.91), encoded by bpro:PMF13cell1_04066 or cbol:CGC65_30535 or bih:BIP78_1623 or pms:KNP414_06326 or gpa:GPA_27650.
- Cytidine + H2O <=> Cytosine + beta-D-Ribofuranose in the cytosol. Cytidine ribohydrolase (EC 3.2.2.-, 3.2.2.8), encoded by bde:BDP_1920.
- H2O + H+ + Cytosine => NH3 + Uracil in the cytosol. Cytosine aminohydrolase (EC 3.5.4.1), encoded by ctc:CTC_01883.
- Phosphate + Deoxyuridine <=> Uracil + deoxyribose-1-phosphate in the cytosol. deoxyuridine:orthophosphate 2-deoxy-D-ribosyltransferase (EC 2.4.2.1, 2.4.2.23, 2.4.2.3), encoded by tes:BW730_15735 or css:Cst_c22020 or ful:C4N20_07555 or csh:Closa_0484 or csh:Closa_0491 or csh:Closa_0490.
- Phosphate + Uridine <=> Uracil + Ribose 1-phosphate in the cytosol. Uridine:Phosphate Alpha-D-Ribosyltransferase (EC 2.4.2.2, 2.4.2.3), encoded by tes:BW730_15735 or csh:Closa_0484 or csh:Closa_0491 or csh:Closa_0490.
- H2O + H+ + Cytidine <=> NH3 + Uridine in the cytosol. Cytidine Deaminase (EC 3.5.4.5), encoded by cbl:CLK_2793.
- ATP + Uridine <=> ADP + H+ + UMP in the cytosol. ATP:uridine 5'-phosphotransferase (EC 2.7.1.48), encoded by thm:CL1_1013.
- UMP + H2O => Uridine + Phosphate in the cytosol. Rxnqt-4150 (EC 3.1.3.5), encoded by bpro:PMF13cell1_04066 or cbol:CGC65_30535 or bih:BIP78_1623 or pms:KNP414_06326 or gpa:GPA_27650.
- ATP + H+ + UMP <=> ADP + UDP in the cytosol. Ump Kinase (EC 2.7.4.14, 2.7.4.22, 2.7.4.4), encoded by cbol:CGC65_16175 or awo:Awo_c05220.
- ATP + Cytidine <=> ADP + CMP + H+ in the cytosol. ATP:cytidine 5'-phosphotransferase (EC 2.7.1.-, 2.7.1.213, 2.7.1.48), encoded by thm:CL1_1013.
- ATP + CMP + H+ <=> CDP + ADP in the cytosol. Cytidylate Kinase (EC 2.7.4.14, 2.7.4.25), encoded by awo:Awo_c05220.
- CDP + trdrd <=> H2O + dCDP + trdox in the cytosol. 2'-Deoxycytidine diphosphate:oxidized-thioredoxin 2'-oxidoreductase (EC 1.17.4.1), encoded by ded:DHBDCA_p2725.
- ATP + H+ + dCMP <=> dCDP + ADP in the cytosol. Cytidylate Kinase (EC 2.7.4.14, 2.7.4.25), encoded by awo:Awo_c05220.
- trdrd + UDP <=> dUDP + trdox + H2O in the cytosol. 2'-Deoxyuridine 5'-diphosphate:oxidized-thioredoxin (EC 1.17.4.1), encoded by ded:DHBDCA_p2725.
- CTP + trdrd <=> dCTP + H2O + trdox in the cytosol. 2'-Deoxyuridine 5'-Triphosphate:Oxydized-Thioredoxin 2'-Oxidoreductase (EC 1.17.4.2), encoded by aoe:Clos_0452.
- UTP + trdrd <=> H2O + dUTP + trdox in the cytosol. 2'-Deoxyuridine 5'-Triphosphate:Oxydized-Thioredoxin 2'-Oxidoreductase (EC 1.17.4.2), encoded by aoe:Clos_0452.
- dUTP + H2O => PPi + 2 H+ + dUMP in the cytosol. Dutp Pyrophosphatase (EC 3.6.1.19, 3.6.1.23), encoded by lacy:A4V08_27070 or ntr:B0W44_04475 or pbq:C3V37_07720 or lacy:A4V08_24090.
- dUMP + H2O => Deoxyuridine + Phosphate in the cytosol. 5'-Nucleotidase (Dump) (EC 3.1.3.5), encoded by bpro:PMF13cell1_04066 or cbol:CGC65_30535 or bih:BIP78_1623 or pms:KNP414_06326 or gpa:GPA_27650.
- H2O + H+ + Deoxycytidine <=> NH3 + Deoxyuridine in the cytosol. Deoxycytidine aminohydrolase (EC 3.5.4.14, 3.5.4.5), encoded by cbl:CLK_2793.
- 5-10-Methylenetetrahydrofolate + dUMP => dTMP + Dihydrofolate in the cytosol. 5,10-Methylenetetrahydrofolate:dUMP C-methyltransferase (EC 2.1.1.45), encoded by lacy:A4V08_27120.
- dTMP + H2O => Thymidine + Phosphate in the cytosol. 5'-nucleotidase (dTMP) (EC 3.1.3.35, 3.1.3.5), encoded by bpro:PMF13cell1_04066 or cbol:CGC65_30535 or bih:BIP78_1623 or pms:KNP414_06326 or gpa:GPA_27650.
- ATP + H+ + dTMP <=> dTDP + ADP in the cytosol. ATP:dTMP phosphotransferase (EC 2.7.4.12, 2.7.4.13, 2.7.4.9), no gene assigned.
- Orotidylic acid + H+ => CO2 + UMP in the cytosol. ODCase (EC 4.1.1.23), encoded by cbol:CGC65_19395.
- PPi + H+ + Orotidylic acid <=> Orotate + PRPP in the cytosol. OPRT (EC 2.4.2.10), encoded by cbol:CGC65_19380 or acou:A5CBH24_14940.
- S-Dihydroorotate + NAD <=> NADH + H+ + Orotate in the cytosol. (S)-Dihydroorotate:Nad+ Oxidoreductase (EC 1.3.1.14, 1.3.3.2), encoded by cbol:CGC65_19385 or tsu:Tresu_2513.
- H2O + 2 ATP + L-Glutamine + H2CO3 => 2 ADP + Phosphate + L-Glutamate + 2 H+ + Carbamoylphosphate in the cytosol. CARBPSYN-RXN (EC 6.3.5.5), encoded by haxi:HAALTHF_04080n.
- L-Aspartate + Carbamoylphosphate => N-Carbamoyl-L-aspartate + Phosphate + H+ in the cytosol. ASPCARBTRANS-RXN (EC 2.1.3.2), encoded by lacy:A4V08_02450 or lacy:A4V08_02455.
- H+ + N-Carbamoyl-L-aspartate <=> H2O + S-Dihydroorotate in the cytosol. Dihydroorotase (EC 3.5.2.3), encoded by pfac:PFJ30894_02309 or dsy:DSY3585.
- Hydrouracil + H2O <=> H+ + 3-Ureidopropanoate in the cytosol. Dihydropyrimidinase (EC 3.5.2.2), encoded by cbol:CGC65_20565.
- 3-Ureidopropanoate + H2O + 2 H+ => beta-Alanine + CO2 + NH3 in the cytosol. Beta-ureidopropionase (EC 3.5.1.6), encoded by ele:Elen_3063 or rbn:RBXJA2T_00395 or rge:RGE_10000.
- Dihydrothymine + H2O <=> 3-Ureidoisobutyrate + H+ in the cytosol. 5,6-Dihydrothymine amidohydrolase (EC 3.5.2.2), encoded by cbol:CGC65_20565.
- 3-Ureidoisobutyrate + H2O + 2 H+ => L-3-Amino-isobutyrate + CO2 + NH3 in the cytosol. 3-Ureidoisobutyrate amidohydrolase (EC 3.5.1.6), encoded by ele:Elen_3063 or rbn:RBXJA2T_00395 or rge:RGE_10000.
- 5-Methylcytosine + H2O + H+ <=> Thymine + NH3 in the cytosol. 5-Methylcytosine aminohydrolase (EC 3.5.4.1), encoded by ctc:CTC_01883.
- CTP + H2O => PPi + CMP + 2 H+ in the cytosol. Ctp Diphosphohydrolase (Diphosphate-Forming) (EC 3.6.1.-, 3.6.1.65, 3.6.1.8), encoded by seds:AAY24_00605.
- H2O + UTP => PPi + 2 H+ + UMP in the cytosol. Uridine triphosphate pyrophosphohydrolase (EC 3.6.1.19, 3.6.1.8), encoded by seds:AAY24_00605.
- H2O + UDP-glucose => 2 H+ + Glucose-1-phosphate + UMP in the cytosol. Udpglucose Pyrophosphohydrolase (EC 3.6.1.45, 3.6.1.8, 3.6.1.9), encoded by seds:AAY24_00605.
- 2',3'-Cyclic UMP + H2O <=> 3'-UMP + H+ in the cytosol. 2',3'-Cyclic UMP 3'-nucleotidohydrolase (EC 3.1.4.16), encoded by pms:KNP414_06326.
- H2O + 3'-UMP => Phosphate + Uridine in the cytosol. 3'-nucleotidase (3'-UMP) (EC 3.1.3.6), encoded by pms:KNP414_06326.
- 2',3'-Cyclic CMP + H2O <=> 3'-CMP + H+ in the cytosol. 2',3'-Cyclic CMP 3'-nucleotidohydrolase (EC 3.1.4.16), encoded by pms:KNP414_06326.
- H2O + 3'-CMP => Phosphate + Cytidine in the cytosol. 3'-nucleotidase (3'-cMP) (EC 3.1.3.6), encoded by pms:KNP414_06326.
- dCMP + H2O => Deoxycytidine + Phosphate in the cytosol. 5'-Nucleotidase (Dcmp) (EC 3.1.3.-, 3.1.3.5), encoded by bpro:PMF13cell1_04066 or cbol:CGC65_30535 or bih:BIP78_1623 or pms:KNP414_06326 or gpa:GPA_27650.
- ATP + Deoxycytidine <=> ADP + H+ + dCMP in the cytosol. ATP:deoxycitidine 5'-phosphotransferase (EC 2.7.1.145, 2.7.1.74), encoded by thm:CL1_1013.